One subsystem of Gut microbiome atlas model msp_1169c, a genome-scale metabolic model of Sphaerochaeta sp. Phil3 (metagenomic species pangenome msp_1169c): 3 reactions.
The model file names no subsystems; reactions are grouped by the subsystem or pathway that their identifiers have in BiGG, VMH, KEGG or MetaCyc, so a group may be only a fragment of its pathway.

reaction | equation | compartment | EC | gene rule | PMID
Biotin:CoA ligase (AMP-forming) | PPi + Biotinyl-5-AMP → ATP + H+ + BIOT | cytosol | 6.2.1.11, 6.3.4.9, 6.3.4.10, 6.3.4.11, 6.3.4.15 | - | -
6-Carboxyhexanoyl-CoA:L-alanine C-carboxyhexanoyltransferase | L-Alanine + H+ + Pimeloyl-CoA → CoA + CO2 + 8-Amino-7-oxononanoate | cytosol | 2.3.1.47 | - | -
Biotinyl-5'-AMP:apo-[carboxylase] ligase (AMP-forming) | Biotinyl-5-AMP + Apo-[carboxylase] → AMP + Holo-[carboxylase] | cytosol | 6.3.4.9, 6.3.4.10, 6.3.4.11, 6.3.4.15 | - | -

Subsystem: Biotin metabolism